# Inositol phosphate metabolism - Pleuronectes platessa (European plaice)
KEGG pathway pplt00562
Organism: Pleuronectes platessa (European plaice) (Eukaryotes > Animals > Fishes > other Teleostei)
Projected from a reference pathway through KEGG orthologs, so not all of it need apply to this organism.
Class: Metabolism > Carbohydrate metabolism

[Inositol phosphate metabolism, PI=> PIP2 => Ins(1,4,5)P3 => Ins(1,3,4,5)P4 (module M00130, complete in this genome)]
(1) 1-Phosphatidyl-D-myo-inositol => 1-Phosphatidyl-1D-myo-inositol 4-phosphate. ATP + 1-Phosphatidyl-D-myo-inositol <=> ADP + 1-Phosphatidyl-1D-myo-inositol 4-phosphate (R03361, EC 2.7.1.67). Catalysed by phosphatidylinositol 4-kinase A: pi4kaa (128424640), pi4kab (128437974); phosphatidylinositol 4-kinase type 2: pi4k2a (128436734), pi4k2b (128437122); phosphatidylinositol 4-kinase B: pi4kb (128449915), 128462082.
(2) 1-Phosphatidyl-1D-myo-inositol 4-phosphate => 1-Phosphatidyl-D-myo-inositol 4,5-bisphosphate. ATP + 1-Phosphatidyl-1D-myo-inositol 4-phosphate <=> ADP + 1-Phosphatidyl-D-myo-inositol 4,5-bisphosphate (R03469, EC 2.7.1.68). Catalysed by 1-phosphatidylinositol-4-phosphate 5-kinase: pip5k1ba (128425400), 128437702, pip5k1ca (128448372), 128449863, 128454569, 128462203; phosphatidylinositol-4-phosphate 5-kinase-like protein 1: pip5kl1 (128424498), 128438958.
(3) 1-Phosphatidyl-D-myo-inositol 4,5-bisphosphate => D-myo-Inositol 1,4,5-trisphosphate. 1-Phosphatidyl-D-myo-inositol 4,5-bisphosphate + H2O <=> D-myo-Inositol 1,4,5-trisphosphate + 1,2-Diacyl-sn-glycerol (R03435, EC 3.1.4.11). Catalysed by phosphatidylinositol phospholipase C, gamma-1: plcg1 (128442866); phosphatidylinositol phospholipase C, delta: plcd1a (128425467), 128427423, plcd1b (128454024), plcd4b (128456338), plcd3a (128459051); phosphatidylinositol phospholipase C, beta: plcb3 (128430046), plcb2 (128450883), 128453505, 128460020, plcb1l (128460288); phosphatidylinositol phospholipase C, gamma-2: plcg2 (128444206); phosphatidylinositol phospholipase C, epsilon: plce1 (128426519); phosphatidylinositol phospholipase C, zeta: 128444946; phosphatidylinositol phospholipase C, eta: plch1 (128440194), plch2a (128442115), plch2b (128460790).
(4) D-myo-Inositol 1,4,5-trisphosphate => 1D-myo-Inositol 1,3,4,5-tetrakisphosphate. ATP + D-myo-Inositol 1,4,5-trisphosphate <=> ADP + 1D-myo-Inositol 1,3,4,5-tetrakisphosphate (R03433, EC 2.7.1.127). Catalysed by 1D-myo-inositol-triphosphate 3-kinase: itpkcb (128440123), si:ch73-22a13.3 (128446285), itpka (128451078), itpkca (128457211), itpkb (128459900).

[Inositol phosphate metabolism, Ins(1,3,4,5)P4 => Ins(1,3,4)P3 => myo-inositol (module M00131, complete in this genome)]
(1) 1D-myo-Inositol 1,3,4,5-tetrakisphosphate => 1D-myo-Inositol 1,3,4-trisphosphate. 1D-myo-Inositol 1,3,4,5-tetrakisphosphate + H2O <=> 1D-myo-Inositol 1,3,4-trisphosphate + Orthophosphate (R03430, EC 3.1.3.56). Catalysed by inositol polyphosphate 5-phosphatase INPP5A: inpp5l (128438321), inpp5a (128453551); inositol polyphosphate 5-phosphatase INPP5J/K: inpp5ja (128425241), inpp5jb (128438472), inpp5ka (128439869), inpp5kb (128457385).
(2) 1D-myo-Inositol 1,3,4-trisphosphate => D-myo-Inositol 3,4-bisphosphate. 1D-myo-Inositol 1,3,4-trisphosphate + H2O <=> D-myo-Inositol 3,4-bisphosphate + Orthophosphate (R03427, EC 3.1.3.57). Catalysed by inositol polyphosphate 1-phosphatase: inpp1 (128459387).
(3) D-myo-Inositol 3,4-bisphosphate => 1D-myo-Inositol 3-phosphate. D-myo-Inositol 3,4-bisphosphate + H2O <=> 1D-myo-Inositol 3-phosphate + Orthophosphate (R04372, EC 3.1.3.66). Catalysed by inositol polyphosphate-4-phosphatase: inpp4ab (128430987), inpp4b (128436524), inpp4aa (128456472).
(4) 1D-myo-Inositol 3-phosphate => myo-Inositol. 1D-myo-Inositol 3-phosphate + H2O <=> myo-Inositol + Orthophosphate (R01187, EC 3.1.3.25). Catalysed by myo-inositol-1(or 4)-monophosphatase: 128425477, 128425638, impa1 (128455204).

[Inositol phosphate metabolism, Ins(1,3,4)P3 => phytate (module M00132, complete in this genome)]
(1) 1D-myo-Inositol 1,3,4-trisphosphate => 1D-myo-Inositol 1,3,4,6-tetrakisphosphate. ATP + 1D-myo-Inositol 1,3,4-trisphosphate <=> ADP + 1D-myo-Inositol 1,3,4,6-tetrakisphosphate (R03429, EC 2.7.1.159). Catalysed by inositol-1,3,4-trisphosphate 5/6-kinase / inositol-tetrakisphosphate 1-kinase: 128440380, itpk1b (128450587).
(2) 1D-myo-Inositol 1,3,4,6-tetrakisphosphate => 1D-myo-Inositol 1,3,4,5,6-pentakisphosphate. ATP + 1D-myo-Inositol 1,3,4,6-tetrakisphosphate <=> ADP + 1D-myo-Inositol 1,3,4,5,6-pentakisphosphate (R03478, EC 2.7.1.140). Catalysed by inositol-polyphosphate multikinase: ipmkb (128427259).
(3) 1D-myo-Inositol 1,3,4,5,6-pentakisphosphate => Phytic acid. Phytic acid + ADP <=> 1D-myo-Inositol 1,3,4,5,6-pentakisphosphate + ATP (R05202, EC 2.7.1.158). Catalysed by inositol-pentakisphosphate 2-kinase: ippk (128458074).

[Further reactions]
1-Phosphatidyl-D-myo-inositol => Inositol 1-phosphate. 1-Phosphatidyl-D-myo-inositol + H2O <=> Inositol 1-phosphate + 1,2-Diacyl-sn-glycerol (R03332, EC 3.1.4.11, 4.6.1.13). Catalysed by phosphatidylinositol phospholipase C, gamma-1: plcg1; 1-phosphatidylinositol phosphodiesterase: 128449769, 128461431, si:dkey-266f7.9 (128462216); phosphatidylinositol phospholipase C, delta: plcd1a, 128427423, plcd1b, plcd4b, plcd3a; phosphatidylinositol phospholipase C, beta: plcb3, plcb2, 128453505, 128460020, plcb1l; phosphatidylinositol phospholipase C, gamma-2: plcg2; phosphatidylinositol phospholipase C, epsilon: plce1; phosphatidylinositol phospholipase C, zeta: 128444946; phosphatidylinositol phospholipase C, eta: plch1, plch2a, plch2b.
Inositol 1-phosphate => myo-Inositol. Inositol 1-phosphate + H2O <=> myo-Inositol + Orthophosphate (R01185, EC 3.1.3.25). Catalysed by myo-inositol-1(or 4)-monophosphatase: 128425477, 128425638, impa1.
3-Oxopropanoate => Acetyl-CoA. 3-Oxopropanoate + CoA + NAD+ <=> Acetyl-CoA + CO2 + NADH + H+ (R00705, EC 1.2.1.18, 1.2.1.27). Catalysed by malonate-semialdehyde dehydrogenase (acetylating) / methylmalonate-semialdehyde dehydrogenase: aldh6a1 (128451169), 128460385.
3-Oxopropanoate => Acetyl-CoA. 3-Oxopropanoate + CoA + NADP+ <=> Acetyl-CoA + CO2 + NADPH + H+ (R00706, EC 1.2.1.18). Catalysed by malonate-semialdehyde dehydrogenase (acetylating) / methylmalonate-semialdehyde dehydrogenase: aldh6a1, 128460385.
Glycerone phosphate => D-Glyceraldehyde 3-phosphate. D-Glyceraldehyde 3-phosphate <=> Glycerone phosphate (R01015, EC 5.3.1.1). Catalysed by triosephosphate isomerase (TIM): tpi1b (128449835), 128462037.
myo-Inositol => D-Glucuronate. myo-Inositol + Oxygen <=> D-Glucuronate + H2O (R01184, EC 1.13.99.1). Catalysed by inositol oxygenase: 128443987.
myo-Inositol => 1-Phosphatidyl-D-myo-inositol. CDP-diacylglycerol + myo-Inositol <=> CMP + 1-Phosphatidyl-D-myo-inositol (R01802, EC 2.7.8.11). Catalysed by CDP-diacylglycerol--inositol 3-phosphatidyltransferase: cdipt (128458219).
1-Phosphatidyl-D-myo-inositol => 1-Phosphatidyl-1D-myo-inositol 3-phosphate. ATP + 1-Phosphatidyl-D-myo-inositol <=> ADP + 1-Phosphatidyl-1D-myo-inositol 3-phosphate (R03362, EC 2.7.1.137, 2.7.1.154). Catalysed by phosphatidylinositol 3-kinase: pik3c3 (128430114); phosphatidylinositol-4-phosphate 3-kinase: pik3c2a (128444322), pik3c2g (128444937), pik3c2b (128450164).
1-Phosphatidyl-1D-myo-inositol 3-phosphate => 1-Phosphatidyl-D-myo-inositol. 1-Phosphatidyl-1D-myo-inositol 3-phosphate + H2O <=> 1-Phosphatidyl-D-myo-inositol + Orthophosphate (R03363, EC 3.1.3.64, 3.1.3.67). Catalysed by myotubularin: mtm1 (128430494); phosphatidylinositol-3,4,5-trisphosphate 3-phosphatase and dual-specificity protein phosphatase PTEN: ptenb (128427048), 128453365.
Phosphatidylinositol-3,4,5-trisphosphate => 1-Phosphatidyl-D-myo-inositol 4,5-bisphosphate. Phosphatidylinositol-3,4,5-trisphosphate + H2O <=> 1-Phosphatidyl-D-myo-inositol 4,5-bisphosphate + Orthophosphate (R04513, EC 3.1.3.67). Catalysed by phosphatidylinositol-3,4,5-trisphosphate 3-phosphatase and dual-specificity protein phosphatase PTEN: ptenb, 128453365.
1-Phosphatidyl-D-myo-inositol 4,5-bisphosphate => 1-Phosphatidyl-1D-myo-inositol 4-phosphate. 1-Phosphatidyl-D-myo-inositol 4,5-bisphosphate + H2O <=> 1-Phosphatidyl-1D-myo-inositol 4-phosphate + Orthophosphate (R04404, EC 3.1.3.36). Catalysed by inositol polyphosphate 5-phosphatase INPP5B/F: ocrl (128445703), inpp5b (128448873); inositol polyphosphate 5-phosphatase INPP5E: inpp5e (128437837); synaptojanin: synj1 (128456709).
1-Phosphatidyl-1D-myo-inositol 4-phosphate => 1-Phosphatidyl-1D-myo-inositol 3,4-bisphosphate. ATP + 1-Phosphatidyl-1D-myo-inositol 4-phosphate <=> ADP + 1-Phosphatidyl-1D-myo-inositol 3,4-bisphosphate (R05795, EC 2.7.1.154). Catalysed by phosphatidylinositol-4-phosphate 3-kinase: pik3c2a, pik3c2g, pik3c2b.
1-Phosphatidyl-1D-myo-inositol 3,4-bisphosphate => 1-Phosphatidyl-1D-myo-inositol 3-phosphate. 1-Phosphatidyl-1D-myo-inositol 3,4-bisphosphate + H2O <=> 1-Phosphatidyl-1D-myo-inositol 3-phosphate + Orthophosphate (R07299, EC 3.1.3.66). Catalysed by inositol polyphosphate-4-phosphatase: inpp4ab, inpp4b, inpp4aa.
1-Phosphatidyl-1D-myo-inositol 3-phosphate => 1-Phosphatidyl-1D-myo-inositol 3,5-bisphosphate. ATP + 1-Phosphatidyl-1D-myo-inositol 3-phosphate <=> ADP + 1-Phosphatidyl-1D-myo-inositol 3,5-bisphosphate (R05802, EC 2.7.1.150). Catalysed by 1-phosphatidylinositol-3-phosphate 5-kinase: pikfyve (128456011).
1-Phosphatidyl-1D-myo-inositol 3,5-bisphosphate => 1-Phosphatidyl-1D-myo-inositol 5-phosphate. 1-Phosphatidyl-1D-myo-inositol 3,5-bisphosphate + H2O <=> 1-Phosphatidyl-1D-myo-inositol 5-phosphate + Orthophosphate (R10928, EC 3.1.3.95). Catalysed by myotubularin: mtm1; myotubularin-related protein 1/2: mtmr1a (128430039), mtmr2 (128457261); myotubularin-related protein 3/4: mtmr3 (128437689), mtmr4 (128457308); myotubularin-related protein 6/7/8: mtmr6 (128425997), mtmr7a (128445877); myotubularin-related protein 14: mtmr14 (128446986).
1-Phosphatidyl-1D-myo-inositol 5-phosphate => 1-Phosphatidyl-D-myo-inositol 4,5-bisphosphate. ATP + 1-Phosphatidyl-1D-myo-inositol 5-phosphate <=> ADP + 1-Phosphatidyl-D-myo-inositol 4,5-bisphosphate (R05803, EC 2.7.1.149). Catalysed by 1-phosphatidylinositol-5-phosphate 4-kinase: pip4k2aa (128425446), 128436717, pip4k2ca (128442447), 128454002.
1-Phosphatidyl-D-myo-inositol 4,5-bisphosphate => Phosphatidylinositol-3,4,5-trisphosphate. ATP + 1-Phosphatidyl-D-myo-inositol 4,5-bisphosphate <=> ADP + Phosphatidylinositol-3,4,5-trisphosphate (R04545, EC 2.7.1.153). Catalysed by phosphatidylinositol-4,5-bisphosphate 3-kinase catalytic subunit alpha/beta/delta: zgc:158659 (128430378), pik3cb (128439845), pik3cd (128442970), 128447885, 128454486; phosphatidylinositol-4,5-bisphosphate 3-kinase catalytic subunit gamma: pik3cg (128428463), si:rp71-17i16.5 (128442893).
Phosphatidylinositol-3,4,5-trisphosphate => 1-Phosphatidyl-1D-myo-inositol 3,4-bisphosphate. Phosphatidylinositol-3,4,5-trisphosphate + H2O <=> 1-Phosphatidyl-1D-myo-inositol 3,4-bisphosphate + Orthophosphate (R09827, EC 3.1.3.36, 3.1.3.86). Catalysed by inositol polyphosphate 5-phosphatase INPP5B/F: ocrl, inpp5b; phosphatidylinositol-3,4,5-trisphosphate 5-phosphatase 1: inpp5d (128447556); phosphatidylinositol-3,4,5-trisphosphate 5-phosphatase 2: inppl1a (128439789), inppl1b (128446374); inositol polyphosphate 5-phosphatase INPP5E: inpp5e; synaptojanin: synj1.
1-Phosphatidyl-1D-myo-inositol 3,5-bisphosphate => 1-Phosphatidyl-1D-myo-inositol 3-phosphate. 1-Phosphatidyl-1D-myo-inositol 3,5-bisphosphate + H2O <=> 1-Phosphatidyl-1D-myo-inositol 3-phosphate + Orthophosphate (R12124, EC 3.1.3.-). Catalysed by phosphatidylinositol 3,5-bisphosphate 5-phosphatase: fig4a (128460459).
1-Phosphatidyl-1D-myo-inositol 4-phosphate => 1-Phosphatidyl-D-myo-inositol. 1-Phosphatidyl-1D-myo-inositol 4-phosphate + H2O <=> 1-Phosphatidyl-D-myo-inositol + Orthophosphate (R11680, EC 3.1.3.-). Catalysed by phosphatidylinositol 4-phosphatase: 128449650, sacm1la (128461507); phosphatidylinositol 4-phosphatase: inpp5f (128453478).
D-myo-Inositol 1,4,5-trisphosphate => 1D-myo-Inositol 1,4-bisphosphate. D-myo-Inositol 1,4,5-trisphosphate + H2O <=> 1D-myo-Inositol 1,4-bisphosphate + Orthophosphate (R03394, EC 3.1.3.56). Catalysed by inositol polyphosphate 5-phosphatase INPP5A: inpp5l, inpp5a; inositol polyphosphate 5-phosphatase INPP5J/K: inpp5ja, inpp5jb, inpp5ka, inpp5kb.
1D-myo-Inositol 1,4-bisphosphate => myo-Inositol 4-phosphate. 1D-myo-Inositol 1,4-bisphosphate + H2O <=> myo-Inositol 4-phosphate + Orthophosphate (R03393, EC 3.1.3.57). Catalysed by inositol polyphosphate 1-phosphatase: inpp1.
myo-Inositol 4-phosphate => myo-Inositol. myo-Inositol 4-phosphate + H2O <=> myo-Inositol + Orthophosphate (R01186, EC 3.1.3.25). Catalysed by myo-inositol-1(or 4)-monophosphatase: 128425477, 128425638, impa1.
D-myo-Inositol 1,4,5-trisphosphate => 1D-myo-Inositol 1,4,5,6-tetrakisphosphate. ATP + D-myo-Inositol 1,4,5-trisphosphate <=> ADP + 1D-myo-Inositol 1,4,5,6-tetrakisphosphate (R05800, EC 2.7.1.151). Catalysed by inositol-polyphosphate multikinase: ipmkb.
1D-myo-Inositol 1,4,5,6-tetrakisphosphate => 1D-myo-Inositol 1,3,4,5,6-pentakisphosphate. ATP + 1D-myo-Inositol 1,4,5,6-tetrakisphosphate <=> ADP + 1D-myo-Inositol 1,3,4,5,6-pentakisphosphate (R05801, EC 2.7.1.151). Catalysed by inositol-polyphosphate multikinase: ipmkb.
1D-myo-Inositol 1,3,4,5-tetrakisphosphate => D-myo-Inositol 1,4,5-trisphosphate. 1D-myo-Inositol 1,3,4,5-tetrakisphosphate + H2O <=> D-myo-Inositol 1,4,5-trisphosphate + Orthophosphate (R03434, EC 3.1.3.62). Catalysed by multiple inositol-polyphosphate phosphatase / 2,3-bisphosphoglycerate 3-phosphatase: minpp1b (128427054), 128453619, 128453620.
1D-myo-Inositol 1,3,4-trisphosphate => 1D-myo-Inositol 1,3,4,5-tetrakisphosphate. ATP + 1D-myo-Inositol 1,3,4-trisphosphate <=> ADP + 1D-myo-Inositol 1,3,4,5-tetrakisphosphate (R03428, EC 2.7.1.159). Catalysed by inositol-1,3,4-trisphosphate 5/6-kinase / inositol-tetrakisphosphate 1-kinase: 128440380, itpk1b.
Phytic acid => 1-Diphosinositol pentakisphosphate. ATP + Phytic acid <=> ADP + 1-Diphosinositol pentakisphosphate (R05799, EC 2.7.4.24). Catalysed by inositol-hexakisphosphate/diphosphoinositol-pentakisphosphate 1-kinase: ppip5k1a (128431166), ppip5k1b (128444253).
1-Diphosinositol pentakisphosphate => 1D-myo-Inositol 1,5-bis(diphosphate) 2,3,4,6-tetrakisphosphate. ATP + 1-Diphosinositol pentakisphosphate <=> ADP + 1D-myo-Inositol 1,5-bis(diphosphate) 2,3,4,6-tetrakisphosphate (R10548, EC 2.7.4.21). Catalysed by inositol-hexakisphosphate 5-kinase: 128425634, ip6k2b (128454854), ip6k1 (128455297).
Phytic acid => 5-PP-InsP5. ATP + Phytic acid <=> ADP + 5-PP-InsP5 (R09087, EC 2.7.4.21). Catalysed by inositol-hexakisphosphate 5-kinase: 128425634, ip6k2b, ip6k1.
5-PP-InsP5 => 1D-myo-Inositol 1,5-bis(diphosphate) 2,3,4,6-tetrakisphosphate. ATP + 5-PP-InsP5 <=> ADP + 1D-myo-Inositol 1,5-bis(diphosphate) 2,3,4,6-tetrakisphosphate (R08964, EC 2.7.4.24). Catalysed by inositol-hexakisphosphate/diphosphoinositol-pentakisphosphate 1-kinase: ppip5k1a, ppip5k1b.
D-myo-Inositol 1,3-bisphosphate => Inositol 1-phosphate. D-myo-Inositol 1,3-bisphosphate + H2O <=> Inositol 1-phosphate + Orthophosphate (R03330, EC 3.1.3.64). Catalysed by myotubularin: mtm1.
1D-myo-Inositol 3,4,5,6-tetrakisphosphate <=> 1D-myo-Inositol 1,3,4,5,6-pentakisphosphate. ATP + 1D-myo-Inositol 3,4,5,6-tetrakisphosphate <=> ADP + 1D-myo-Inositol 1,3,4,5,6-pentakisphosphate (R03479, EC 2.7.1.134). Catalysed by inositol-1,3,4-trisphosphate 5/6-kinase / inositol-tetrakisphosphate 1-kinase: 128440380, itpk1b.
D-Glucose 6-phosphate <=> 1D-myo-Inositol 3-phosphate (R07324, EC 5.5.1.4). Catalysed by myo-inositol-1-phosphate synthase: 128451483.

[Modules complete in this genome]
Inositol phosphate metabolism, PI=> PIP2 => Ins(1,4,5)P3 => Ins(1,3,4,5)P4 (M00130)
Inositol phosphate metabolism, Ins(1,3,4,5)P4 => Ins(1,3,4)P3 => myo-inositol (M00131)
Inositol phosphate metabolism, Ins(1,3,4)P3 => phytate (M00132)
